Chorismate biosynthesis in Anaerococcus porci

Class: Metabolic intermediate biosynthesis. Proteins placed by automatic annotation (unreviewed entries).

Sub-pathway: chorismate from D-erythrose 4-phosphate and phosphoenolpyruvate
Step 3 of 7: 3-dehydroquinate dehydratase (EC 4.2.1.10). Genes: aroQ (FYJ26_08660, A0A6N7VWR6)
  3-dehydroquinate = 3-dehydroshikimate + H2O [RHEA:21096]
Step 5 of 7: shikimate kinase (EC 2.7.1.71). Genes: aroK (FYJ26_08665, A0A6N7VGA1)
  shikimate + ATP = 3-phosphoshikimate + ADP + H(+) [RHEA:13121]
Step 6 of 7: 3-phosphoshikimate 1-carboxyvinyltransferase (EC 2.5.1.19). Genes: aroA (FYJ26_08670, A0A6N7VUD2)
  3-phosphoshikimate + phosphoenolpyruvate = 5-O-(1-carboxyvinyl)-3-phosphoshikimate + phosphate [RHEA:21256]
